Organism: Rattus norvegicus (translated from human by orthology)
Evidence: text mining, prediction, high-throughput screens or automatic expansion of pathway diagrams; not curated as such by hand

Text-mined or predicted regulation:
1. Phosphorylation at Tyr437 by Insr [KEA; PMID 17570479]; Lck [KEA; PMID 17570479]

Target: Abl2
Identifier: F1M0N1